EMBL GEMs Legionella oakridgensis ATCC 33761 DSM 21215 ATCC 33761 DSM 21215 OR 10: TCA cycle
Organism: Legionella oakridgensis ATCC 33761 DSM 21215 ATCC 33761 DSM 21215 OR 10
4 reactions and 2 genes.
The model file names no subsystems; reactions are grouped by the subsystem or pathway that their identifiers have in BiGG, VMH, KEGG or MetaCyc, so a group may be only a fragment of its pathway.

1. 2-oxoglutarate synthase (rev) (OOR3r), EC 1.2.7.3
   2-Oxoglutarate + Coenzyme A + H+ + Oxidized ferredoxin → CO2 + Succinyl-CoA + Reduced ferredoxin  (cytosol)

2. Pyruvate carboxylase (PC), EC 6.4.1.1
   ATP + Bicarbonate + Pyruvate → ADP + H+ + Oxaloacetate + Phosphate  (cytosol)
   Genes: WP_025384972.1

3. Pyruvate dehydrogenase (dihydrolipoamide dehydrogenase) reversible (PDHcr), EC 1.8.1.4
   Nicotinamide adenine dinucleotide + Dihydrolipoamide → H+ + Nicotinamide adenine dinucleotide - reduced + Lipoamide  (cytosol)
   Genes: WP_025386420.1

4. Oxoglutarate dehydrogenase (lipoamide) (AKGDa), EC 1.2.4.2
   2-Oxoglutarate + H+ + Lipoamide ⇌ CO2 + S Succinyldihydrolipoamide  (cytosol)